# SapurV1A.0308s0280 targets

Organism: Salix purpurea
Source: PlantRegMap
Method: promoter scan with the factor's binding motif, no further support

Genes with the motif in their promoter (334):
SapurV1A.0001s1440, SapurV1A.0001s2130, SapurV1A.0002s1240, SapurV1A.0003s0330, SapurV1A.0003s0910, SapurV1A.0004s0490, SapurV1A.0005s1320, SapurV1A.0005s1330, SapurV1A.0006s0080, SapurV1A.0007s1080, SapurV1A.0008s0580, SapurV1A.0008s0620, SapurV1A.0008s0820, SapurV1A.0010s0310, SapurV1A.0010s0770, SapurV1A.0011s0040, SapurV1A.0011s0670, SapurV1A.0012s0430, SapurV1A.0012s0520, SapurV1A.0013s0670, SapurV1A.0014s0220, SapurV1A.0014s0260, SapurV1A.0014s0320, SapurV1A.0016s0260, SapurV1A.0016s0730,
SapurV1A.0018s0660, SapurV1A.0021s0220, SapurV1A.0023s0230, SapurV1A.0024s0820, SapurV1A.0025s0150, SapurV1A.0028s0070, SapurV1A.0029s0740, SapurV1A.0030s0030, SapurV1A.0035s0120, SapurV1A.0035s0590, SapurV1A.0043s0340, SapurV1A.0045s0750, SapurV1A.0048s0810, SapurV1A.0051s0100, SapurV1A.0051s0240, SapurV1A.0054s0540, SapurV1A.0055s0180, SapurV1A.0057s0440, SapurV1A.0061s0160, SapurV1A.0063s0260, SapurV1A.0063s0270, SapurV1A.0063s0280, SapurV1A.0064s0210, SapurV1A.0070s0680, SapurV1A.0080s0040,
SapurV1A.0081s0340, SapurV1A.0084s0290, SapurV1A.0086s0100, SapurV1A.0086s0670, SapurV1A.0086s0680, SapurV1A.0088s0210, SapurV1A.0089s0050, SapurV1A.0090s0650, SapurV1A.0092s0330, SapurV1A.0093s0290, SapurV1A.0094s0370, SapurV1A.0095s0310, SapurV1A.0095s0320, SapurV1A.0098s0050, SapurV1A.0102s0080, SapurV1A.0102s0090, SapurV1A.0114s0070, SapurV1A.0114s0350, SapurV1A.0115s0440, SapurV1A.0123s0370, SapurV1A.0129s0330, SapurV1A.0131s0030, SapurV1A.0131s0300, SapurV1A.0132s0150, SapurV1A.0135s0300,
SapurV1A.0137s0130, SapurV1A.0138s0160, SapurV1A.0140s0180, SapurV1A.0143s0070, SapurV1A.0147s0180, SapurV1A.0149s0500, SapurV1A.0151s0110, SapurV1A.0151s0250, SapurV1A.0161s0040, SapurV1A.0161s0200, SapurV1A.0161s0220, SapurV1A.0163s0430, SapurV1A.0164s0350, SapurV1A.0168s0040, SapurV1A.0173s0090, SapurV1A.0174s0320, SapurV1A.0177s0040, SapurV1A.0180s0090, SapurV1A.0188s0390, SapurV1A.0189s0270, SapurV1A.0193s0010, SapurV1A.0196s0230, SapurV1A.0197s0220, SapurV1A.0201s0110, SapurV1A.0207s0060,
SapurV1A.0215s0420, SapurV1A.0219s0330, SapurV1A.0222s0410, SapurV1A.0224s0040, SapurV1A.0224s0060, SapurV1A.0225s0240, SapurV1A.0228s0270, SapurV1A.0243s0120, SapurV1A.0243s0470, SapurV1A.0244s0210, SapurV1A.0250s0040, SapurV1A.0252s0040, SapurV1A.0255s0250, SapurV1A.0258s0090, SapurV1A.0261s0290, SapurV1A.0263s0210, SapurV1A.0272s0040, SapurV1A.0273s0030, SapurV1A.0276s0180, SapurV1A.0277s0040, SapurV1A.0289s0210, SapurV1A.0294s0380, SapurV1A.0295s0410, SapurV1A.0298s0080, SapurV1A.0298s0090,
SapurV1A.0302s0220, SapurV1A.0303s0050, SapurV1A.0304s0100, SapurV1A.0311s0180, SapurV1A.0315s0090, SapurV1A.0317s0330, SapurV1A.0325s0260, SapurV1A.0327s0010, SapurV1A.0329s0080, SapurV1A.0331s0200, SapurV1A.0331s0210, SapurV1A.0333s0060, SapurV1A.0335s0120, SapurV1A.0338s0090, SapurV1A.0338s0220, SapurV1A.0345s0110, SapurV1A.0362s0280, SapurV1A.0368s0200, SapurV1A.0371s0050, SapurV1A.0373s0070, SapurV1A.0374s0330, SapurV1A.0381s0080, SapurV1A.0382s0040, SapurV1A.0382s0250, SapurV1A.0391s0070,
SapurV1A.0393s0080, SapurV1A.0394s0230, SapurV1A.0407s0040, SapurV1A.0412s0100, SapurV1A.0413s0010, SapurV1A.0419s0290, SapurV1A.0424s0130, SapurV1A.0426s0080, SapurV1A.0431s0110, SapurV1A.0451s0020, SapurV1A.0453s0020, SapurV1A.0458s0040, SapurV1A.0460s0060, SapurV1A.0460s0110, SapurV1A.0466s0160, SapurV1A.0475s0150, SapurV1A.0482s0140, SapurV1A.0486s0210, SapurV1A.0488s0090, SapurV1A.0489s0200, SapurV1A.0493s0150, SapurV1A.0495s0020, SapurV1A.0498s0180, SapurV1A.0500s0080, SapurV1A.0508s0210,
SapurV1A.0508s0220, SapurV1A.0510s0020, SapurV1A.0512s0100, SapurV1A.0517s0060, SapurV1A.0523s0050, SapurV1A.0527s0240, SapurV1A.0530s0060, SapurV1A.0532s0090, SapurV1A.0532s0240, SapurV1A.0543s0010, SapurV1A.0546s0010, SapurV1A.0559s0210, SapurV1A.0559s0370, SapurV1A.0574s0110, SapurV1A.0576s0050, SapurV1A.0589s0170, SapurV1A.0592s0140, SapurV1A.0596s0190, SapurV1A.0596s0200, SapurV1A.0601s0210, SapurV1A.0603s0080, SapurV1A.0610s0120, SapurV1A.0615s0020, SapurV1A.0619s0080, SapurV1A.0622s0090,
SapurV1A.0645s0030, SapurV1A.0645s0110, SapurV1A.0649s0080, SapurV1A.0650s0090, SapurV1A.0656s0130, SapurV1A.0674s0030, SapurV1A.0685s0030, SapurV1A.0688s0020, SapurV1A.0690s0210, SapurV1A.0734s0080, SapurV1A.0739s0160, SapurV1A.0762s0110, SapurV1A.0762s0120, SapurV1A.0766s0180, SapurV1A.0792s0010, SapurV1A.0796s0130, SapurV1A.0798s0190, SapurV1A.0801s0090, SapurV1A.0813s0020, SapurV1A.0825s0060, SapurV1A.0841s0080, SapurV1A.0846s0210, SapurV1A.0850s0090, SapurV1A.0850s0120, SapurV1A.0855s0070,
SapurV1A.0858s0060, SapurV1A.0858s0070, SapurV1A.0869s0060, SapurV1A.0871s0040, SapurV1A.0903s0030, SapurV1A.0904s0030, SapurV1A.0912s0030, SapurV1A.0926s0050, SapurV1A.0929s0020, SapurV1A.0932s0170, SapurV1A.0939s0050, SapurV1A.0946s0070, SapurV1A.0954s0070, SapurV1A.0982s0020, SapurV1A.1000s0130, SapurV1A.1034s0040, SapurV1A.1055s0040, SapurV1A.1055s0150, SapurV1A.1059s0020, SapurV1A.1064s0110, SapurV1A.1070s0180, SapurV1A.1070s0190, SapurV1A.1071s0100, SapurV1A.1073s0010, SapurV1A.1081s0010,
SapurV1A.1096s0070, SapurV1A.1119s0050, SapurV1A.1126s0040, SapurV1A.1132s0010, SapurV1A.1149s0050, SapurV1A.1170s0040, SapurV1A.1172s0090, SapurV1A.1191s0040, SapurV1A.1196s0070, SapurV1A.1211s0010, SapurV1A.1253s0040, SapurV1A.1253s0070, SapurV1A.1253s0160, SapurV1A.1342s0070, SapurV1A.1356s0090, SapurV1A.1370s0110, SapurV1A.1388s0020, SapurV1A.1438s0040, SapurV1A.1469s0030, SapurV1A.1475s0030, SapurV1A.1481s0030, SapurV1A.1490s0050, SapurV1A.1499s0030, SapurV1A.1557s0040, SapurV1A.1573s0070,
SapurV1A.1578s0050, SapurV1A.1589s0020, SapurV1A.1594s0010, SapurV1A.1617s0070, SapurV1A.1625s0030, SapurV1A.1651s0050, SapurV1A.1651s0060, SapurV1A.1699s0020, SapurV1A.1776s0030, SapurV1A.1817s0030, SapurV1A.1820s0050, SapurV1A.1882s0010, SapurV1A.1921s0030, SapurV1A.1921s0050, SapurV1A.1931s0060, SapurV1A.1964s0010, SapurV1A.2010s0010, SapurV1A.2034s0020, SapurV1A.2118s0010, SapurV1A.2121s0010, SapurV1A.2190s0020, SapurV1A.2271s0010, SapurV1A.2278s0010, SapurV1A.2278s0020, SapurV1A.2346s0010,
SapurV1A.2426s0030, SapurV1A.2470s0010, SapurV1A.2497s0030, SapurV1A.2551s0020, SapurV1A.2554s0030, SapurV1A.2654s0030, SapurV1A.2748s0010, SapurV1A.2767s0010, SapurV1A.2789s0010, SapurV1A.2843s0020, SapurV1A.2873s0020, SapurV1A.2935s0010, SapurV1A.2941s0020, SapurV1A.3101s0030, SapurV1A.3115s0010, SapurV1A.3215s0030, SapurV1A.3359s0020, SapurV1A.3372s0020, SapurV1A.3384s0010, SapurV1A.3469s0010, SapurV1A.3523s0010, SapurV1A.3790s0010, SapurV1A.4184s0010, SapurV1A.4372s0010, SapurV1A.4611s0010,
SapurV1A.4643s0010, SapurV1A.4711s0010, SapurV1A.4843s0010, SapurV1A.4870s0010, SapurV1A.5270s0010, SapurV1A.5521s0010, SapurV1A.5672s0010, SapurV1A.5927s0010, SapurV1A.7246s0010
